Carotenoid biosynthesis

Organism: Amborella trichopoda
Source: Plant Reactome R-ATR-1119449; GO: carotenoid biosynthetic process (GO:0016117)

Inferred computationally, by protein orthology, from the curated rice pathway; names of forms and residue numbers follow that pathway's proteins.

Part of: Secondary metabolism

Steps, following the curated links (steps without a link are placed after those that make their inputs):

Reaction 1: Carotene 7,8-desaturase
Inputs: O2 + hydrogen donor + neurosporene
Outputs: hydrogen acceptor + trans-lycopene + H2O
Takes place in: plastid stroma
Catalyst: ZDS, 9,9'-di-cis-zeta-carotene desaturase activity (EC 1.3.5.6)
Where:
  trans-lycopene = lycopene
Leads to: step 2

Reaction 2: trans-lycopene->gamma-carotene
Inputs: trans-lycopene
Outputs: gamma-carotene
Takes place in: plastid stroma
Catalyst: LOC18429822
Leads to: step 3

Reaction 3: gamma-carotene->beta-carotene
Inputs: gamma-carotene
Outputs: beta-carotene
Takes place in: plastid stroma
Catalyst: LOC18429822

Reaction 4: zeaxanthin+NAD(P)H+H++O2->antheraxanthin+NAD(P)++H2O
Inputs: zeaxanthin + NAD(P)H + O2 + H+
Outputs: antheraxanthin + NAD(P)+ + H2O
Takes place in: plastid stroma
Where:
  NAD(P)H = any of NADH, NADPH
  NAD(P)+ = any of NAD+, NADP+
Leads to: step 5

Reaction 5: antheraxanthin+NAD(P)H+H++O2->violaxanthin+NAD(P)++H2O
Inputs: antheraxanthin + NAD(P)H + O2 + H+
Outputs: violaxanthin + NAD(P)+ + H2O
Takes place in: plastid stroma
Catalyst: LOC18432804, zeaxanthin epoxidase activity (EC 1.14.15.21)
Where:
  violaxanthin = all-trans-violaxanthin
Leads to: step 6

Reaction 6: violaxanthin+L-ascorbate->antheraxanthin+L-dehydro-ascorbate+H2O
Inputs: violaxanthin + L-ascorbate
Outputs: antheraxanthin + L-dehydro-ascorbate + H2O
Takes place in: plastid stroma
Catalyst: LOC18432012 [cytosol], violaxanthin de-epoxidase activity (EC 1.23.5.1)
Leads to: step 5

Reaction 7: Geranylgeranyl-diphosphate geranylgeranyltransferase
Inputs: 2 geranylgeranyl diphosphate
Outputs: prephytoene diphosphate + PPi
Takes place in: plastid stroma
Catalyst: LOC18445377, 15-cis-phytoene synthase activity
Where:
  geranylgeranyl diphosphate = 2-trans,6-trans,10-trans-geranylgeranyl diphosphate
  prephytoene diphosphate = (1R,2R,3R)-prephytoene diphosphate
Leads to: step 8

Reaction 8: prephytoene diphosphate->phytoene+diphosphate
Inputs: prephytoene diphosphate
Outputs: phytoene + PPi
Takes place in: plastid stroma
Catalyst: LOC18445377, 15-cis-phytoene synthase activity
Where:
  phytoene = all-trans-phytoene

Reaction 9: delta-carotene->alpha-carotene
Inputs: delta-carotene
Outputs: alpha-carotene
Takes place in: plastid stroma
Catalyst: LOC18429822

Reaction 10: zeinoxanthin+NADPH+O2->lutein+NADP++H2O
Inputs: zeinoxanthin + O2 + NADPH
Outputs: lutein + H2O + NADP+
Takes place in: plastid stroma
Catalyst: LUT1

Genes (6): LOC18429822, LOC18432012, LOC18432804, LOC18445377, LUT1, ZDS